A KEGG organism pathway
Organism: Protaetiibacter intestinalis (Prokaryotes > Bacteria > Actinomycetota > Protaetiibacter)
Projected from a reference pathway through KEGG orthologs, so not all of it need apply to this organism.

[Genes]
  D7I47_03230: 5-formyltetrahydrofolate cyclo-ligase [K01934; EC 6.3.3.2]
  D7I47_03755: serine hydroxymethyltransferase [K00600; EC 2.1.2.1]
  D7I47_13960: thymidylate synthase [K00560; EC 2.1.1.45]

Name of this pathway: Folate transport and metabolism - Protaetiibacter intestinalis
KEGG pathway lyd04981
Class: Organismal Systems > Digestive system
